A KEGG organism pathway
Organism: Turicibacter bilis (Prokaryotes > Bacteria > other Bacillota > Turicibacter)
Derived from the reference map by orthology, which does not show that the pathway is active here.

Reaction sequence 1
1) D-Glucose 1-phosphate => dTDP-glucose. dTTP + D-Glucose 1-phosphate <=> Diphosphate + dTDP-glucose (R02328, EC 2.7.7.24). Catalysed by glucose-1-phosphate thymidylyltransferase: rfbA (J0J69_06440), rfbA (J0J69_06550).
2) dTDP-glucose => dTDP-4-oxo-6-deoxy-D-glucose. dTDP-glucose <=> dTDP-4-oxo-6-deoxy-D-glucose + H2O (R06513, EC 4.2.1.46). Catalysed by dTDP-glucose 4,6-dehydratase: rfbB (J0J69_06430), rfbB (J0J69_06540), rfbB (J0J69_08320).
3) dTDP-4-oxo-6-deoxy-D-glucose <=> dTDP-4-dehydro-beta-L-rhamnose (R06514, EC 5.1.3.13). Catalysed by dTDP-4-dehydrorhamnose 3,5-epimerase: rfbC (J0J69_06435), rfbC (J0J69_06545).
4) dTDP-4-dehydro-beta-L-rhamnose => dTDP-L-rhamnose. dTDP-L-rhamnose + NADP+ <=> dTDP-4-dehydro-beta-L-rhamnose + NADPH + H+ (R02777, EC 1.1.1.133). Catalysed by dTDP-4-dehydrorhamnose reductase: rfbD (J0J69_06425), rfbD (J0J69_06535).

Further reactions
D-Glucose 1-phosphate <=> D-Glucose 6-phosphate (R08639, EC 5.4.2.2). Catalysed by phosphoglucomutase: J0J69_11975.
D-Glucose => D-Glucose 6-phosphate. ATP + D-Glucose <=> ADP + D-Glucose 6-phosphate (R00299, EC 2.7.1.2). Catalysed by glucokinase: J0J69_00365.

Compounds on the reference map, across all species
D-Glucose; D-Glucose 6-phosphate; D-Glucose 1-phosphate; myo-Inositol; Streptomycin; dTDP-4-dehydro-beta-L-rhamnose; 2,4,6/3,5-Pentahydroxycyclohexanone; dTDP-glucose; Streptidine 6-phosphate; Streptomycin 6-phosphate; 1-Amino-1-deoxy-scyllo-inositol; Dihydrostreptomycin 6-phosphate; 1-Amino-1-deoxy-scyllo-inositol 4-phosphate; 1-Guanidino-1-deoxy-scyllo-inositol 4-phosphate; 1D-1-Guanidino-3-amino-1,3-dideoxy-scyllo-inositol; dTDP-L-rhamnose; dTDP-L-dihydrostreptose; 1D-myo-Inositol 3-phosphate; 1-Guanidino-1-deoxy-scyllo-inositol; 1D-1-Guanidino-1-deoxy-3-dehydro-scyllo-inositol; O-(1->4)-alpha-L-Dihydrostreptosyl-streptidine 6-phosphate; NDP-N-methyl-L-glucosamine; N1-Amidinostreptamine 6-phosphate; dTDP-4-oxo-6-deoxy-D-glucose

This pathway is Streptomycin biosynthesis - Turicibacter bilis.
KEGG pathway tbb00521
Class: Metabolism > Biosynthesis of other secondary metabolites

Streptomycin is an aminocyclitol-aminoglycoside antibiotic produced by Streptomyces griseus. Streptomycin consists of aminocyclitol (streptidine), 6-deoxyhexose (streptose), and N-methyl-L-glucosamine moieties, which are formed by independent biosynthetic pathways. All of the moieties are derived from D-glucose. The streptidine moiety is synthesized via myo-inositol, which is then oxidized at C-1 and transaminated to give scyllo-inosamine. After phosphorylation, the compound is transamidinated by arginine. The same procedure is repeated at the C-3 position. The streptose moiety is made from D-glucose via a dTDP-glucose pathway. The exact biosynthetic route for the N-methyl-L-glucosamine moiety is unknown, though the biosynthetic gene cluster have been proposed.

Modules complete in this genome
dTDP-L-Rha biosynthesis, Glc-1P => dTDP-L-Rha (M00793)

Drugs
Streptomycin (INN)

Related pathways
Polyketide sugar unit biosynthesis
